Pathway: Valine, leucine and isoleucine degradation - Thermus antranikianii
KEGG pathway tant00280
Organism: Thermus antranikianii (Prokaryotes > Bacteria > Deinococcota > Thermus)
The steps and any description are KEGG's general ones. This genome's genes are matched to them by orthology.
Class: Metabolism > Amino acid metabolism

[Leucine degradation, leucine => acetoacetate + acetyl-CoA (module M00036, partly present)]
(1) L-Leucine <=> 4-Methyl-2-oxopentanoate. L-Leucine + 2-Oxoglutarate <=> 4-Methyl-2-oxopentanoate + L-Glutamate (R01090, EC 2.6.1.42). Catalysed by branched-chain amino acid aminotransferase: KNN15_07795.
(2) 4-Methyl-2-oxopentanoate + Enzyme N6-(lipoyl)lysine => [Dihydrolipoyllysine-residue (2-methylpropanoyl)transferase] S-(3-methylbutanoyl)dihydrolipoyllysine. 4-Methyl-2-oxopentanoate + Thiamin diphosphate <=> 3-Methyl-1-hydroxybutyl-ThPP + CO2 (R07601, EC 1.2.4.4). Catalysed by 2-oxoisovalerate dehydrogenase E1 component subunit alpha: KNN15_05405; 2-oxoisovalerate dehydrogenase E1 component subunit beta: KNN15_05400. Then: 3-Methyl-1-hydroxybutyl-ThPP + Enzyme N6-(lipoyl)lysine <=> [Dihydrolipoyllysine-residue (2-methylpropanoyl)transferase] S-(3-methylbutanoyl)dihydrolipoyllysine + Thiamin diphosphate (R07602, EC 1.2.4.4). Catalysed by 2-oxoisovalerate dehydrogenase E1 component subunit alpha: KNN15_05405; 2-oxoisovalerate dehydrogenase E1 component subunit beta: KNN15_05400.
(3) [Dihydrolipoyllysine-residue (2-methylpropanoyl)transferase] S-(3-methylbutanoyl)dihydrolipoyllysine => 3-Methylbutanoyl-CoA + Enzyme N6-(dihydrolipoyl)lysine. 3-Methylbutanoyl-CoA + Enzyme N6-(dihydrolipoyl)lysine <=> CoA + [Dihydrolipoyllysine-residue (2-methylpropanoyl)transferase] S-(3-methylbutanoyl)dihydrolipoyllysine (R04097, EC 2.3.1.168). Catalysed by 2-oxoisovalerate dehydrogenase E2 component (dihydrolipoyl transacylase): KNN15_05385.
(4) Enzyme N6-(dihydrolipoyl)lysine => Enzyme N6-(lipoyl)lysine. Enzyme N6-(dihydrolipoyl)lysine + NAD+ <=> Enzyme N6-(lipoyl)lysine + NADH + H+ (R07618, EC 1.8.1.4). Catalysed by dihydrolipoyl dehydrogenase: lpdA (KNN15_05380), lpdA (KNN15_05550).
(5) From the product of step 3: 3-Methylbutanoyl-CoA => 3-Methylcrotonyl-CoA. 3-Methylbutanoyl-CoA + FAD <=> 3-Methylcrotonyl-CoA + FADH2 (R04095, EC 1.3.8.7). Catalysed by acyl-CoA dehydrogenase: KNN15_11245, KNN15_09445.
(6) 3-Methylcrotonyl-CoA => 3-Methylglutaconyl-CoA. Reaction R04138. No gene is listed for this step.
(7) 3-Methylglutaconyl-CoA <=> (S)-3-Hydroxy-3-methylglutaryl-CoA. Reaction R02085. No gene is listed for this step.
(8) (S)-3-Hydroxy-3-methylglutaryl-CoA => Acetoacetate. (S)-3-Hydroxy-3-methylglutaryl-CoA <=> Acetyl-CoA + Acetoacetate (R01360, EC 4.1.3.4). Catalysed by hydroxymethylglutaryl-CoA lyase: KNN15_01190.

[Propanoyl-CoA metabolism, propanoyl-CoA => succinyl-CoA (module M00741, partly present)]
(1) Propanoyl-CoA => (S)-Methylmalonyl-CoA. Reaction R01859. No gene is listed for this step.
(2) (S)-Methylmalonyl-CoA <=> (R)-Methylmalonyl-CoA. (R)-Methylmalonyl-CoA <=> (S)-Methylmalonyl-CoA (R02765, EC 5.1.99.1). Catalysed by methylmalonyl-CoA/ethylmalonyl-CoA epimerase: mce (KNN15_02985).
(3) (R)-Methylmalonyl-CoA <=> Succinyl-CoA (R00833, EC 5.4.99.2). Catalysed by methylmalonyl-CoA mutase, N-terminal domain: KNN15_08720, KNN15_09650; methylmalonyl-CoA mutase, C-terminal domain: KNN15_09645.

[Further reactions]
- 3-Methyl-2-oxobutanoic acid + Thiamin diphosphate => 2-Methyl-1-hydroxypropyl-ThPP. 3-Methyl-2-oxobutanoic acid + Thiamin diphosphate <=> 2-Methyl-1-hydroxypropyl-ThPP + CO2 (R07599, EC 1.2.4.4). Catalysed by 2-oxoisovalerate dehydrogenase E1 component subunit alpha: KNN15_05405; 2-oxoisovalerate dehydrogenase E1 component subunit beta: KNN15_05400.
- 2-Methyl-1-hydroxypropyl-ThPP + Enzyme N6-(lipoyl)lysine <=> [Dihydrolipoyllysine-residue (2-methylpropanoyl)transferase] S-(2-methylpropanoyl)dihydrolipoyllysine + Thiamin diphosphate (R07600, EC 1.2.4.4). Catalysed by 2-oxoisovalerate dehydrogenase E1 component subunit alpha: KNN15_05405; 2-oxoisovalerate dehydrogenase E1 component subunit beta: KNN15_05400.
- (S)-3-Methyl-2-oxopentanoic acid + Thiamin diphosphate => 2-Methyl-1-hydroxybutyl-ThPP. (S)-3-Methyl-2-oxopentanoic acid + Thiamin diphosphate <=> 2-Methyl-1-hydroxybutyl-ThPP + CO2 (R07603, EC 1.2.4.4). Catalysed by 2-oxoisovalerate dehydrogenase E1 component subunit alpha: KNN15_05405; 2-oxoisovalerate dehydrogenase E1 component subunit beta: KNN15_05400.
- Enzyme N6-(lipoyl)lysine + 2-Methyl-1-hydroxybutyl-ThPP => [Dihydrolipoyllysine-residue (2-methylpropanoyl)transferase] S-(2-methylbutanoyl)dihydrolipoyllysine + Thiamin diphosphate. 2-Methyl-1-hydroxybutyl-ThPP + Enzyme N6-(lipoyl)lysine <=> [Dihydrolipoyllysine-residue (2-methylpropanoyl)transferase] S-(2-methylbutanoyl)dihydrolipoyllysine + Thiamin diphosphate (R07604, EC 1.2.4.4). Catalysed by 2-oxoisovalerate dehydrogenase E1 component subunit alpha: KNN15_05405; 2-oxoisovalerate dehydrogenase E1 component subunit beta: KNN15_05400.
- [Dihydrolipoyllysine-residue (2-methylpropanoyl)transferase] S-(2-methylbutanoyl)dihydrolipoyllysine => (S)-2-Methylbutanoyl-CoA + Enzyme N6-(dihydrolipoyl)lysine. (S)-2-Methylbutanoyl-CoA + Enzyme N6-(dihydrolipoyl)lysine <=> CoA + [Dihydrolipoyllysine-residue (2-methylpropanoyl)transferase] S-(2-methylbutanoyl)dihydrolipoyllysine (R03174, EC 2.3.1.168). Catalysed by 2-oxoisovalerate dehydrogenase E2 component (dihydrolipoyl transacylase): KNN15_05385.
- (S)-2-Methylbutanoyl-CoA => 2-Methylbut-2-enoyl-CoA. (S)-2-Methylbutanoyl-CoA + Acceptor <=> 2-Methylbut-2-enoyl-CoA + Reduced acceptor (R03172, EC 1.3.8.1, 1.3.8.7). Catalysed by butyryl-CoA dehydrogenase: KNN15_11015; acyl-CoA dehydrogenase: KNN15_11245, KNN15_09445.
- 2-Methylacetoacetyl-CoA => Propanoyl-CoA + Acetyl-CoA. Propanoyl-CoA + Acetyl-CoA <=> CoA + 2-Methylacetoacetyl-CoA (R00927, EC 2.3.1.16). Catalysed by acetyl-CoA acyltransferase: KNN15_11360.
- Acetyl-CoA <=> Acetoacetyl-CoA. 2 Acetyl-CoA <=> CoA + Acetoacetyl-CoA (R00238, EC 2.3.1.16, 2.3.1.9). Catalysed by acetyl-CoA C-acetyltransferase: KNN15_08885, KNN15_09450; acetyl-CoA acyltransferase: KNN15_11360.
- [Dihydrolipoyllysine-residue (2-methylpropanoyl)transferase] S-(2-methylpropanoyl)dihydrolipoyllysine => 2-Methylpropanoyl-CoA + Enzyme N6-(dihydrolipoyl)lysine. 2-Methylpropanoyl-CoA + Enzyme N6-(dihydrolipoyl)lysine <=> CoA + [Dihydrolipoyllysine-residue (2-methylpropanoyl)transferase] S-(2-methylpropanoyl)dihydrolipoyllysine (R02662, EC 2.3.1.168). Catalysed by 2-oxoisovalerate dehydrogenase E2 component (dihydrolipoyl transacylase): KNN15_05385.
- 2-Methylpropanoyl-CoA => 2-Methylprop-2-enoyl-CoA. 2-Methylpropanoyl-CoA + Acceptor <=> 2-Methylprop-2-enoyl-CoA + Reduced acceptor (R02661, EC 1.3.8.1, 1.3.8.7). Catalysed by butyryl-CoA dehydrogenase: KNN15_11015; acyl-CoA dehydrogenase: KNN15_11245, KNN15_09445.
- (S)-3-Hydroxyisobutyrate <=> (S)-Methylmalonate semialdehyde. (S)-3-Hydroxyisobutyrate + NAD+ <=> (S)-Methylmalonate semialdehyde + NADH + H+ (R05066, EC 1.1.1.31). Catalysed by 3-hydroxyisobutyrate dehydrogenase: KNN15_05365.
- L-Valine <=> 3-Methyl-2-oxobutanoic acid. L-Valine + 2-Oxoglutarate <=> 3-Methyl-2-oxobutanoic acid + L-Glutamate (R01214, EC 2.6.1.42). Catalysed by branched-chain amino acid aminotransferase: KNN15_07795.
- 2-Methyl-3-oxopropanoate => Propanoyl-CoA. 2-Methyl-3-oxopropanoate + CoA + NAD+ <=> Propanoyl-CoA + CO2 + NADH + H+ (R00922, EC 1.2.1.27). Catalysed by malonate-semialdehyde dehydrogenase (acetylating) / methylmalonate-semialdehyde dehydrogenase: KNN15_09500.
- L-Isoleucine <=> (S)-3-Methyl-2-oxopentanoic acid. L-Isoleucine + 2-Oxoglutarate <=> (S)-3-Methyl-2-oxopentanoic acid + L-Glutamate (R02199, EC 2.6.1.42). Catalysed by branched-chain amino acid aminotransferase: KNN15_07795.
